Glutamate metabolism in Rheinheimera texasensis DSM 17496
Subsystem of EMBL GEMs Rheinheimera texasensis DSM 17496, a genome-scale metabolic model of Rheinheimera texasensis DSM 17496. It holds 5 reactions and 7 genes.
The model file names no subsystems; reactions are grouped by the subsystem or pathway that their identifiers have in BiGG, VMH, KEGG or MetaCyc, so a group may be only a fragment of its pathway.

1. Glutaminase, EC 6.3.5.5
   L-Glutamine + H2O → L-Glutamate + Ammonium  (periplasm)
   Genes: WP_031564314.1

2. Glutamine synthetase, EC 6.3.1.2
   ATP + L-Glutamate + Ammonium → ADP + L-Glutamine + H+ + Phosphate  (cytosol)
   Genes: WP_031567117.1

3. Glutaminase, EC 6.3.5.5
   L-Glutamine + H2O → L-Glutamate + Ammonium  (cytosol)
   Genes: WP_031565161.1 or WP_031570447.1

4. Glutamate dehydrogenase  NAD, EC 1.4.1.4
   L-Glutamate + H2O + NAD+ → 2-Oxoglutarate + H+ + NADH + Ammonium  (cytosol)
   Genes: WP_031564770.1

5. Glutamate synthase (NADPH), EC 1.4.1.13
   2-Oxoglutarate + L-Glutamine + H+ + NADPH → 2 L-Glutamate + NADP+  (cytosol)
   Genes: WP_031566105.1 and WP_031566107.1

Genes: WP_031567117.1, WP_031564770.1, WP_031565161.1, WP_031570447.1, WP_031564314.1, WP_031566105.1, WP_031566107.1